Pathway: Glycolysis / Gluconeogenesis - Pseudomonas knackmussii
KEGG pathway pkc00010
Organism: Pseudomonas knackmussii (Prokaryotes > Bacteria > other Gammaproteobacteria > Pseudomonas)
Projected from a reference pathway through KEGG orthologs, so not all of it need apply to this organism.
Class: Metabolism > Carbohydrate metabolism

[Gluconeogenesis, oxaloacetate => fructose-6P (module M00003, complete in this genome)]
(1) Oxaloacetate => Phosphoenolpyruvate. ATP + Oxaloacetate <=> ADP + Phosphoenolpyruvate + CO2 (R00341, EC 4.1.1.49). Catalysed by phosphoenolpyruvate carboxykinase (ATP): pckA (PKB_5534).
(2) Phosphoenolpyruvate <=> 2-Phospho-D-glycerate. 2-Phospho-D-glycerate <=> Phosphoenolpyruvate + H2O (R00658, EC 4.2.1.11). Catalysed by enolase 1/2/3: eno (PKB_1238).
(3) 2-Phospho-D-glycerate <=> 3-Phospho-D-glycerate (R01518, EC 5.4.2.12). Catalysed by 2,3-bisphosphoglycerate-independent phosphoglycerate mutase: gpmI (PKB_5422).
(4) 3-Phospho-D-glycerate <=> 3-Phospho-D-glyceroyl phosphate. ATP + 3-Phospho-D-glycerate <=> ADP + 3-Phospho-D-glyceroyl phosphate (R01512, EC 2.7.2.3). Catalysed by phosphoglycerate kinase: pgk (PKB_5358).
(5) 3-Phospho-D-glyceroyl phosphate <=> D-Glyceraldehyde 3-phosphate. D-Glyceraldehyde 3-phosphate + Orthophosphate + NAD+ <=> 3-Phospho-D-glyceroyl phosphate + NADH + H+ (R01061, EC 1.2.1.12). Catalysed by glyceraldehyde 3-phosphate dehydrogenase (phosphorylating): PKB_3772, gap (PKB_3932).
(6) D-Glyceraldehyde 3-phosphate <=> Glycerone phosphate (R01015, EC 5.3.1.1). Catalysed by triosephosphate isomerase (TIM): tpiA (PKB_4973).
(7) Glycerone phosphate + D-Glyceraldehyde 3-phosphate <=> D-Fructose 1,6-bisphosphate. D-Fructose 1,6-bisphosphate <=> Glycerone phosphate + D-Glyceraldehyde 3-phosphate (R01068, EC 4.1.2.13). Catalysed by fructose-bisphosphate aldolase, class II: fba (PKB_5356).
(8) D-Fructose 1,6-bisphosphate => D-Fructose 6-phosphate. D-Fructose 1,6-bisphosphate + H2O <=> D-Fructose 6-phosphate + Orthophosphate (R00762, EC 3.1.3.11). Catalysed by fructose-1,6-bisphosphatase I: fbp (PKB_5403).

[Pyruvate oxidation, pyruvate => acetyl-CoA (module M00307, complete in this genome)]
(1) Pyruvate + Thiamin diphosphate => 2-(alpha-Hydroxyethyl)thiamine diphosphate. Pyruvate + Thiamin diphosphate <=> 2-(alpha-Hydroxyethyl)thiamine diphosphate + CO2 (R00014, EC 1.2.4.1). Catalysed by pyruvate dehydrogenase E1 component subunit alpha: pdhA (PKB_4230); pyruvate dehydrogenase E1 component subunit beta: PDH2 (PKB_4229); pyruvate dehydrogenase E1 component: acee1 (PKB_2759), acee3 (PKB_5321).
(2) 2-(alpha-Hydroxyethyl)thiamine diphosphate + Enzyme N6-(lipoyl)lysine <=> [Dihydrolipoyllysine-residue acetyltransferase] S-acetyldihydrolipoyllysine + Thiamin diphosphate (R03270, EC 1.2.4.1). Catalysed by pyruvate dehydrogenase E1 component subunit alpha: pdhA; pyruvate dehydrogenase E1 component subunit beta: PDH2; pyruvate dehydrogenase E1 component: acee1, acee3.
(3) [Dihydrolipoyllysine-residue acetyltransferase] S-acetyldihydrolipoyllysine <=> Acetyl-CoA + Enzyme N6-(dihydrolipoyl)lysine. Acetyl-CoA + Enzyme N6-(dihydrolipoyl)lysine <=> CoA + [Dihydrolipoyllysine-residue acetyltransferase] S-acetyldihydrolipoyllysine (R02569, EC 2.3.1.12). Catalysed by pyruvate dehydrogenase E2 component (dihydrolipoyllysine-residue acetyltransferase): PKB_4228, acef3 (PKB_2758), acef5 (PKB_5323), acef1 (PKB_2757).
* Alternative to steps 1-3: Pyruvate => Acetyl-CoA. Pyruvate + CoA + NAD+ <=> Acetyl-CoA + CO2 + NADH + H+ (R00209, EC 1.2.1.104). Catalysed by pyruvate dehydrogenase E1 component subunit alpha: pdhA; pyruvate dehydrogenase E1 component subunit beta: PDH2; pyruvate dehydrogenase E1 component: acee1, acee3; dihydrolipoyl dehydrogenase: lpdG (PKB_2044), lpd3 (PKB_3488), lpdV (PKB_2851); pyruvate dehydrogenase E2 component (dihydrolipoyllysine-residue acetyltransferase): PKB_4228, acef3, acef5, acef1.
(4) Enzyme N6-(dihydrolipoyl)lysine <=> Enzyme N6-(lipoyl)lysine. Enzyme N6-(dihydrolipoyl)lysine + NAD+ <=> Enzyme N6-(lipoyl)lysine + NADH + H+ (R07618, EC 1.8.1.4). Catalysed by dihydrolipoyl dehydrogenase: lpdG, lpd3, lpdV.

[Glycolysis (Embden-Meyerhof pathway), glucose => pyruvate (module M00001, partly present)]
(1) alpha-D-Glucose => alpha-D-Glucose 6-phosphate. ATP + alpha-D-Glucose <=> ADP + alpha-D-Glucose 6-phosphate (R01786, EC 2.7.1.2). Catalysed by glucokinase: glk (PKB_3930).
(2) alpha-D-Glucose 6-phosphate <=> D-Fructose 6-phosphate (R13199, EC 5.3.1.9). Catalysed by glucose-6-phosphate isomerase: pgi (PKB_4950).
(3) D-Fructose 6-phosphate => D-Fructose 1,6-bisphosphate. Reaction R00756 or R05805. No gene is listed for this step.
(4) D-Fructose 1,6-bisphosphate <=> Glycerone phosphate + D-Glyceraldehyde 3-phosphate. Reaction R01068 (fba), as in step 7 of module M00003.
(5) Glycerone phosphate <=> D-Glyceraldehyde 3-phosphate. Reaction R01015 (tpiA), as in step 6 of module M00003.
(6) D-Glyceraldehyde 3-phosphate <=> 3-Phospho-D-glyceroyl phosphate. Reaction R01061 (PKB_3772, gap), as in step 5 of module M00003.
(7) 3-Phospho-D-glyceroyl phosphate <=> 3-Phospho-D-glycerate. Reaction R01512 (pgk), as in step 4 of module M00003.
(8) 3-Phospho-D-glycerate <=> 2-Phospho-D-glycerate. Reaction R01518 (gpmI), as in step 3 of module M00003.
(9) 2-Phospho-D-glycerate <=> Phosphoenolpyruvate. Reaction R00658 (eno), as in step 2 of module M00003.
(10) Phosphoenolpyruvate => Pyruvate. ATP + Pyruvate <=> ADP + Phosphoenolpyruvate (R00200, EC 2.7.1.40). Catalysed by pyruvate kinase: pyk (PKB_1788), pykA (PKB_0915).

[Further reactions]
* beta-D-Glucose => beta-D-Glucose 6-phosphate. ATP + beta-D-Glucose <=> ADP + beta-D-Glucose 6-phosphate (R01600, EC 2.7.1.2). Catalysed by glucokinase: glk.
* alpha-D-Glucose 6-phosphate <=> beta-D-Glucose 6-phosphate (R02739, EC 5.1.3.15, 5.3.1.9). Catalysed by glucose-6-phosphate 1-epimerase: PKB_5716; glucose-6-phosphate isomerase: pgi.
* alpha-D-Glucose 6-phosphate <=> beta-D-Fructose 6-phosphate (R02740, EC 5.3.1.9). Catalysed by glucose-6-phosphate isomerase: pgi.
* D-Glyceraldehyde 3-phosphate => 3-Phospho-D-glycerate. D-Glyceraldehyde 3-phosphate + NADP+ + H2O <=> 3-Phospho-D-glycerate + NADPH + H+ (R01058, EC 1.2.1.9). Catalysed by glyceraldehyde-3-phosphate dehydrogenase (NADP+): PKB_5068.
* Pyruvate <=> Phosphoenolpyruvate. ATP + Pyruvate + H2O <=> AMP + Phosphoenolpyruvate + Orthophosphate (R00199, EC 2.7.9.2). Catalysed by pyruvate, water dikinase: ppsA (PKB_1952).
* Acetyl-CoA => Acetate. ATP + Acetate + CoA <=> ADP + Acetyl-CoA + Orthophosphate (R00229, EC 6.2.1.13). Catalysed by acetate---CoA ligase (ADP-forming): PKB_0122.
* Acetate => Acetyl-CoA. ATP + Acetate + CoA <=> AMP + Diphosphate + Acetyl-CoA (R00235, EC 6.2.1.1). Catalysed by acetyl-CoA synthetase: acsA (PKB_4231), acsA1 (PKB_1583), PKB_3135, acsA2 (PKB_4953).
* Acetaldehyde <=> Acetate. Acetaldehyde + NAD+ + H2O <=> Acetate + NADH + H+ (R00710, EC 1.2.1.3). Catalysed by aldehyde dehydrogenase (NAD+): PKB_0125, dhas5 (PKB_3294).
* Acetaldehyde <=> Acetate. Acetaldehyde + NADP+ + H2O <=> Acetate + NADPH + H+ (R00711, EC 1.2.1.-). Catalysed by aldehyde dehydrogenase: alda3 (PKB_4885), alda1 (PKB_2783).
* Ethanol <=> Acetaldehyde. Ethanol + NAD+ <=> Acetaldehyde + NADH + H+ (R00754, EC 1.1.1.1). Catalysed by S-(hydroxymethyl)glutathione dehydrogenase / alcohol dehydrogenase: frmA (PKB_1243); alcohol dehydrogenase, propanol-preferring: adha1 (PKB_0850), adha3 (PKB_5721).
* D-Glucose 1-phosphate <=> alpha-D-Glucose 6-phosphate (R00959, EC 5.4.2.2). Catalysed by phosphoglucomutase: celB (PKB_5462); phosphomannomutase / phosphoglucomutase: algC (PKB_5658).
* Ethanol <=> Acetaldehyde. Ethanol + 2 Ferricytochrome c <=> 2 Ferrocytochrome c + Acetaldehyde + 2 H+ (R05198, EC 1.1.2.8). Catalysed by alcohol dehydrogenase (cytochrome c): exaA (PKB_2782).

[Modules complete in this genome]
* Glycolysis, core module involving three-carbon compounds (M00002)
* Gluconeogenesis, oxaloacetate => fructose-6P (M00003)
* Pyruvate oxidation, pyruvate => acetyl-CoA (M00307)
